# Protein homeostasis > protein quality control > Hsp90 chaperone system > chaperone (Hsp90)

Organism: Oryza sativa Japonica Group
Source: MapMan bin assignment (MapMan store resource 541)

Genes assigned to this bin (9):
LOC4342077, LOC4345893, LOC4345951, LOC4347356, LOC4347402, LOC4352339, LOC9267997, LOC_Os09g30418, LOC_Os09g36420

Identifier: 19.1.6.1
Parent bin: Protein homeostasis > protein quality control > Hsp90 chaperone system
